One subsystem of Gut microbiome atlas model msp_0576, a genome-scale metabolic model of unclassified Roseburia (metagenomic species pangenome msp_0576): 4 reactions.
The model file names no subsystems; reactions are grouped by the subsystem or pathway that their identifiers have in BiGG, VMH, KEGG or MetaCyc, so a group may be only a fragment of its pathway.

1. Ammonia:(acceptor) oxidoreductase, EC 1.7.1.10, 1.7.99.1
   NADH + 2 H+ + Hydroxylamine => H2O + NAD + NH3  (cytosol)

2. ATP:carbamate phosphotransferase, EC 2.7.2.2
   ADP + Carbamoylphosphate => ATP + H+ + Carbamate  (cytosol)

3. ammonium-hydroxide:NADP+ oxidoreductase, EC 1.7.1.4
   H2O + 3 NAD + NH4OH => 3 NADH + 3 H+ + Nitrite  (cytosol)

4. Ammonia:ferredoxin oxidoreductase, EC 1.7.7.1
   8 H+ + Nitrite + 6 Reducedferredoxin => 2 H2O + NH3 + 6 Oxidizedferredoxin  (cytosol)

Subsystem: Nitrogen metabolism